Pathway: Pyruvate metabolism - Flavobacterium channae
KEGG pathway fcb00620
Organism: Flavobacterium channae (Prokaryotes > Bacteria > Bacteroidota > Flavobacterium)
The steps and any description are KEGG's general ones. This genome's genes are matched to them by orthology.
Only part of this genome's gene assignments is listed here.
Class: Metabolism > Carbohydrate metabolism

Pyruvate oxidation, pyruvate => acetyl-CoA (module M00307, complete in this genome)
Step 1: Pyruvate + Thiamin diphosphate => 2-(alpha-Hydroxyethyl)thiamine diphosphate. Pyruvate + Thiamin diphosphate <=> 2-(alpha-Hydroxyethyl)thiamine diphosphate + CO2 (R00014, EC 1.2.4.1). Catalysed by pyruvate dehydrogenase E1 component subunit alpha: pdhA (LOS89_02070); pyruvate dehydrogenase E1 component subunit beta: LOS89_01655.
Step 2: 2-(alpha-Hydroxyethyl)thiamine diphosphate + Enzyme N6-(lipoyl)lysine <=> [Dihydrolipoyllysine-residue acetyltransferase] S-acetyldihydrolipoyllysine + Thiamin diphosphate (R03270, EC 1.2.4.1). Catalysed by pyruvate dehydrogenase E1 component subunit alpha: pdhA; pyruvate dehydrogenase E1 component subunit beta: LOS89_01655.
Step 3: [Dihydrolipoyllysine-residue acetyltransferase] S-acetyldihydrolipoyllysine <=> Acetyl-CoA + Enzyme N6-(dihydrolipoyl)lysine. Acetyl-CoA + Enzyme N6-(dihydrolipoyl)lysine <=> CoA + [Dihydrolipoyllysine-residue acetyltransferase] S-acetyldihydrolipoyllysine (R02569, EC 2.3.1.12). Catalysed by pyruvate dehydrogenase E2 component (dihydrolipoyllysine-residue acetyltransferase): LOS89_02075.
- Alternative to steps 1-3: Pyruvate => Acetyl-CoA. Pyruvate + CoA + NAD+ <=> Acetyl-CoA + CO2 + NADH + H+ (R00209, EC 1.2.1.104). Catalysed by pyruvate dehydrogenase E1 component subunit alpha: pdhA; pyruvate dehydrogenase E1 component subunit beta: LOS89_01655; dihydrolipoyl dehydrogenase: lpdA (LOS89_07685), lpdA (LOS89_08070); pyruvate dehydrogenase E2 component (dihydrolipoyllysine-residue acetyltransferase): LOS89_02075.
Step 4: Enzyme N6-(dihydrolipoyl)lysine <=> Enzyme N6-(lipoyl)lysine. Enzyme N6-(dihydrolipoyl)lysine + NAD+ <=> Enzyme N6-(lipoyl)lysine + NADH + H+ (R07618, EC 1.8.1.4). Catalysed by dihydrolipoyl dehydrogenase: lpdA.

Further reactions
- (S)-Malate <=> Pyruvate + CO2. (S)-Malate + NADP+ <=> Pyruvate + CO2 + NADPH + H+ (R00216, EC 1.1.1.40). Catalysed by malate dehydrogenase (oxaloacetate-decarboxylating)(NADP+): LOS89_11270.
- Oxaloacetate <=> (S)-Malate. (S)-Malate + NAD+ <=> Oxaloacetate + NADH + H+ (R00342, EC 1.1.1.37). Catalysed by malate dehydrogenase: mdh (LOS89_03645).
- Phosphoenolpyruvate => Pyruvate. ATP + Pyruvate <=> ADP + Phosphoenolpyruvate (R00200, EC 2.7.1.40). Catalysed by pyruvate kinase: pyk (LOS89_00615).
- Acetate <=> Acetyl adenylate. ATP + Acetate <=> Diphosphate + Acetyl adenylate (R00316, EC 6.2.1.1). Catalysed by acetyl-CoA synthetase: acs (LOS89_06295).
- Acetyl adenylate <=> Acetyl-CoA. Acetyl adenylate + CoA <=> AMP + Acetyl-CoA (R00236, EC 6.2.1.1). Catalysed by acetyl-CoA synthetase: acs.
- Acetyl-CoA => Acetoacetyl-CoA. 2 Acetyl-CoA <=> CoA + Acetoacetyl-CoA (R00238, EC 2.3.1.9). Catalysed by acetyl-CoA C-acetyltransferase: LOS89_06905.
- Pyruvate => Oxaloacetate. ATP + Pyruvate + HCO3- <=> ADP + Orthophosphate + Oxaloacetate (R00344, EC 6.4.1.1). Catalysed by pyruvate carboxylase subunit A: LOS89_03890.
- Acetyl-CoA => Malonyl-CoA. ATP + Acetyl-CoA + HCO3- <=> ADP + Orthophosphate + Malonyl-CoA (R00742, EC 6.4.1.2). Catalysed by acetyl-CoA carboxylase, biotin carboxylase subunit: accC (LOS89_00885); acetyl-CoA carboxylase carboxyl transferase subunit alpha: LOS89_09110; acetyl-CoA carboxylase carboxyl transferase subunit beta: accD (LOS89_01585); acetyl-CoA carboxylase biotin carboxyl carrier protein: accB (LOS89_00880).
- Oxaloacetate <=> Phosphoenolpyruvate. ATP + Oxaloacetate <=> ADP + Phosphoenolpyruvate + CO2 (R00341, EC 4.1.1.49). Catalysed by phosphoenolpyruvate carboxykinase (ATP): pckA (LOS89_11825).
- Phosphoenolpyruvate => Pyruvate. Nucleoside triphosphate + Pyruvate <=> NDP + Phosphoenolpyruvate (R02320, EC 2.7.1.40). Catalysed by pyruvate kinase: pyk.
- (S)-Malate <=> Fumarate. (S)-Malate <=> Fumarate + H2O (R01082, EC 4.2.1.2). Catalysed by fumarate hydratase, class I: LOS89_12710.
- (S)-Malate <=> Oxaloacetate. (S)-Malate + FAD <=> Oxaloacetate + FADH2 (R01257, EC 1.1.5.4). Catalysed by malate dehydrogenase (quinone): LOS89_03465.
- Acetaldehyde <=> Acetate. Acetaldehyde + NADP+ + H2O <=> Acetate + NADPH + H+ (R00711, EC 1.2.1.-). Catalysed by aldehyde dehydrogenase: LOS89_07205.

Modules complete in this genome
- Pyruvate oxidation, pyruvate => acetyl-CoA (M00307)
